Organism: Arabidopsis thaliana
Source: AraCyc 15.0
This pathway was predicted computationally in this organism.

Reaction steps:
1. 4-coumarate + coenzyme A + ATP => 4-coumaroyl-CoA + AMP + diphosphate (EC 6.2.1.12)
   enzyme: 4-coumarate-CoA ligase, encoded by AT1G21530.2, AT1G75960.1, AT1G76290.1, AT1G77240.1, AT2G17650.1, AT5G16340.1, AT5G16370.1, AT1G21540.1; evidence: computational
   enzyme: 4-coumarate-CoA ligase, encoded by 4CL2 (AT3G21240.1); evidence: experimental, PMID 23644174, 10417722
   enzyme: 4-coumarate-CoA ligase, encoded by 4CL3 (AT1G65060.1); evidence: experimental, PMID 10417722
   enzyme: 4-coumarate-CoA ligase, encoded by 4CL1 (AT1G51680.1); evidence: experimental, PMID 10417722. Note: 4-coumarate coenzyme A ligase is encoded by a gene family of three members, 4cl1, 4cl2 and 4cl3. The 4CL1, 4CL2 and 4CL3 proteins have different substrate specificities. 4CL1 has higher substrate specificity for 4-coumarate and caffeate than ferulate. 4CL2 has higher specificity for caffeate than coumarate, and ferulate is not a substrate of 4CL2. 4CL3 has higher specificity for 4-coumarate than caffeate and ferulate.
   enzyme: 4-coumarate coenzyme A ligase, encoded by 4CL1 (AT1G51680.1); Km 4-coumarate 28.7 µM; evidence: experimental, PMID 10417722, 23644174
   enzyme: 4-coumarate coenzyme A ligase, encoded by 4CL5 (AT3G21230.1); Km 4-coumarate 432 µM; evidence: experimental, PMID 14769935, 11856365, 14729911, 16099486. Note: A fourth member of the small gene family encoding the 4-coumarate: CoA ligase (AtCL5) in Arabaidopsis thaliana has been identified and characterized. The enzyme was recombinant expressed in E. coli and its molecular function, the activation of hydroxycinnamic acids to form the corresponding CoA esters verified. In sharp contrast to the three other isozymes encoding for 4CL this enzyme expressed its highest affinity towards sinapate [PMID 14769935], a property which is only shared with one other 4CL isolated from Glycine max [PMID 11856365]. The substrate specificity of the enzyme has been discussed with regard to processes of sinapate activation outside lignin biosynthesis since it has been shown that the formation of the monolignol sinapyl alcohol occurs via a different biosynthetic route [PMID 14729911]. Six other members of this family (At4CL4, At4CL6-10) were unable to convert any of the substrates into the corresponding CoA ester [PMID 16099486].
2. 4-coumaroyl-CoA + 2-oxoglutarate + oxygen => 2,4-dihydroxycinnamoyl-CoA + succinate + CO2 (EC 1.14.11)
   enzyme: 4-coumaroyl-CoA 2'-hydroxylase, encoded by AT5G12270.1; evidence: computational
3. 2,4-dihydroxycinnamoyl-CoA => umbelliferone + coenzyme A (spontaneous)

Genes (13): AT1G21530, 4CL2, AT1G75960, AT1G76290, AAE2, 4CL3, AT2G17650, AT5G16340, 4CL1, AAE5, 4CL5, AT1G21540, AT5G12270

This is the pathway umbelliferone biosynthesis

Identifier: PWY-6982
Pathway class: Coumarin Biosynthesis
Linked pathways: 4-coumarate -> phenylpropanoid biosynthesis, initial reactions
Evidence: computational

Summary:
Supporting evidence for this pathway in Arabidopsis thaliana col: This pathway is on the list of Accept-If-Predicted Pathways, which includes pathways that are present widely throughout the plant kingdom. 

Summary from MetaCyc:

Umbelliferone is a coumarin found in all higher plants and an important intermediate in the synthesis of more complex derivatives, such as poly-hydroxylated/methoxylated/prenylated coumarins, furanocoumarins and pyranocoumarins.

Early tracer experiments performed with Anthoxanthum nitens (vanilla grass) and Melilotus officinalis [PMID 13805037] and with Lavandula angustifolia (lavender) [PMID 13873722] showed that cinnamate is incorporated into coumarin and 7-hydroxycoumarins and that para-hydroxylation was a prerequisite for ortho-hydroxylation. These observations lead to proposing that umbelliferone is formed after the ortho-hydroxylation of 4-coumarate that leads to synthesis of (E)-2,4-dihydroxycinnamate, and that the latter is subsequently transformed into umbelliferone by the spontaneous closure of the lactone ring, which occurs under acidic or neutral conditions (reviewed in ).

4-coumaroyl 2-hydroxylase, a 2-oxoglutarate-dependent dioxygenase enzyme that catalyzes this hydroxylation, was identified much later from the common rue, Ruta graveolens [PMID 22168819]. The purified enzyme could not accept 4-coumarate, but catalyzed the hydroxylation of the activated form 4-coumaroyl-CoA, producing (E)-2,4-dihydroxycinnamate which undergoes spontaneous lactonization to form umbelliferone.

The same enzyme can also hydroxylate 6'-hydroxyferuloyl-CoA, forming 6'-hydroxyferuloyl-CoA that lactonizes spontaneously to form scopoletin [PMID 22168819] (see scopoletin biosynthesis).
